Protoheme biosynthesis in Penicillium oxalicum 114-2

Class: Porphyrin-containing compound metabolism. Proteins placed by automatic annotation (unreviewed entries).

Sub-pathway: protoheme from protoporphyrin-IX
Step 1 of 1: protoporphyrin ferrochelatase (EC 4.98.1.1). Genes: PDE_09645 (S8A0M4)
  heme b + 2 H(+) = protoporphyrin IX + Fe(2+) [RHEA:22584]
